Glycerophospholipid metabolism - Lacticaseibacillus zeae
KEGG pathway lze00564
Organism: Lacticaseibacillus zeae (Prokaryotes > Bacteria > Bacilli > Lacticaseibacillus)
Derived from the reference map by orthology, which does not show that the pathway is active here.
Class: Metabolism > Lipid metabolism

[Reactions]
- Phosphatidate => CDP-diacylglycerol. CTP + Phosphatidate <=> Diphosphate + CDP-diacylglycerol (R01799, EC 2.7.7.41). Catalysed by phosphatidate cytidylyltransferase: KG087_07515.
- 1,2-Diacyl-sn-glycerol => Phosphatidate. ATP + 1,2-Diacyl-sn-glycerol <=> ADP + Phosphatidate (R02240, EC 2.7.1.107). Catalysed by diacylglycerol kinase (ATP): KG087_05105.
- sn-Glycero-3-phosphocholine => sn-Glycerol 3-phosphate + Choline. sn-Glycero-3-phosphocholine + H2O <=> Choline + sn-Glycerol 3-phosphate (R01030, EC 3.1.4.46). Catalysed by glycerophosphoryl diester phosphodiesterase: KG087_03820, KG087_08320.
- sn-Glycerol 3-phosphate <=> Glycerone phosphate. sn-Glycerol 3-phosphate + NAD+ <=> Glycerone phosphate + NADH + H+ (R00842, EC 1.1.1.94). Catalysed by glycerol-3-phosphate dehydrogenase (NAD(P)+): KG087_04475.
- 1-Acyl-sn-glycerol 3-phosphate => Phosphatidate. Phosphatidate + CoA <=> 1-Acyl-sn-glycerol 3-phosphate + Acyl-CoA (R02241, EC 2.3.1.51). Catalysed by 1-acyl-sn-glycerol-3-phosphate acyltransferase: KG087_07555.
- sn-Glycerol 3-phosphate <=> Glycerone phosphate. sn-Glycerol 3-phosphate + NADP+ <=> Glycerone phosphate + NADPH + H+ (R00844, EC 1.1.1.94). Catalysed by glycerol-3-phosphate dehydrogenase (NAD(P)+): KG087_04475.
- sn-Glycerol 3-phosphate <=> Glycerone phosphate. sn-Glycerol 3-phosphate + Oxygen <=> Glycerone phosphate + Hydrogen peroxide (R00846, EC 1.1.3.21). Catalysed by alpha-glycerophosphate oxidase: glpO (KG087_03045).
- sn-Glycerol 3-phosphate => 1-Acyl-sn-glycerol 3-phosphate. Acyl phosphate + sn-Glycerol 3-phosphate <=> 1-Acyl-sn-glycerol 3-phosphate + Orthophosphate (R12241, EC 2.3.1.275). Catalysed by acyl phosphate:glycerol-3-phosphate acyltransferase: KG087_06785.
- sn-Glycero-3-phosphoethanolamine => Ethanolamine + sn-Glycerol 3-phosphate. sn-Glycero-3-phosphoethanolamine + H2O <=> Ethanolamine + sn-Glycerol 3-phosphate (R01470, EC 3.1.4.46). Catalysed by glycerophosphoryl diester phosphodiesterase: KG087_03820, KG087_08320.
- CDP-diacylglycerol => Phosphatidylglycerophosphate. CDP-diacylglycerol + sn-Glycerol 3-phosphate <=> CMP + Phosphatidylglycerophosphate (R01801, EC 2.7.8.5). Catalysed by CDP-diacylglycerol---glycerol-3-phosphate 3-phosphatidyltransferase: pgsA (KG087_04345).
- Phosphatidylglycerophosphate => Phosphatidylglycerol. Phosphatidylglycerophosphate + H2O <=> Phosphatidylglycerol + Orthophosphate (R02029, EC 3.1.3.27). Catalysed by phosphatidylglycerophosphatase: KG087_08070.
- Phosphatidylglycerol => Cardiolipin. 2 Phosphatidylglycerol <=> Cardiolipin + Glycerol (R07390, EC 2.7.8.-). Catalysed by cardiolipin synthase A/B: cls (KG087_06095), cls (KG087_07025).
